EMBL GEMs Kosmotoga arenicorallina S304: Transport, Outer Membrane
Organism: Kosmotoga arenicorallina S304
4 reactions.
The model file names no subsystems; reactions are grouped by the subsystem or pathway that their identifiers have in BiGG, VMH, KEGG or MetaCyc, so a group may be only a fragment of its pathway.

1. 2-oxobutanoate transport via diffusion (extracellular to periplasm)
   2-Oxobutanoate [extracellular space] <-> 2-Oxobutanoate [periplasm]

2. 3-methylbutanoic acid transport via diffusion (extracellular to periplasm)
   3-Methylbutanoic acid [extracellular space] <-> 3-Methylbutanoic acid [periplasm]

3. 3OXOADPt LPAREN ex RPAREN
   3-Oxoadipate [extracellular space] <-> 3-Oxoadipate [periplasm]

4. Catechol transport via diffusion  extracellular to periplasm
   Catechol [extracellular space] <-> Catechol [periplasm]